Regulon: Sobic.010G236300 targets
Species: Sorghum bicolor
Database: PlantRegMap
Method: promoter motif matches that lie in conserved elements or pass the FunTFBS conservation filter

Targets with a functional binding site (FunTFBS) (6):
Sobic.004G284300, Sobic.001G452800, Sobic.001G200600, Sobic.010G208300, Sobic.010G117000, Sobic.007G135900

Targets with a motif in a conserved element (107):
Sobic.003G224100, Sobic.006G017800, Sobic.001G043500, Sobic.002G244600, Sobic.003G220266, Sobic.002G375800, Sobic.005G183500, Sobic.004G003401, Sobic.010G271800, Sobic.006G115800, Sobic.007G212800, Sobic.001G045000, Sobic.005G056600, Sobic.009G128600, Sobic.001G417900, Sobic.003G356700, Sobic.001G401400, Sobic.001G037066, Sobic.006G041100, Sobic.004G285400, Sobic.009G179950, Sobic.001G489700, Sobic.001G385400, Sobic.003G270600, Sobic.002G153900,
Sobic.004G338800, Sobic.003G173032, Sobic.003G098200, Sobic.001G104500, Sobic.009G129000, Sobic.003G300600, Sobic.010G043700, Sobic.010G236900, Sobic.008G174900, Sobic.006G058500, Sobic.003G432900, Sobic.010G219600, Sobic.003G176900, Sobic.001G535700, Sobic.005G212800, Sobic.010G113400, Sobic.004G047600, Sobic.003G355100, Sobic.001G413500, Sobic.004G216900, Sobic.K032300, Sobic.004G238600, Sobic.008G040700, Sobic.008G109700, Sobic.002G022500,
Sobic.003G172966, Sobic.003G023300, Sobic.004G313900, Sobic.008G169400, Sobic.009G211600, Sobic.003G142500, Sobic.001G458400, Sobic.008G102300, Sobic.001G412100, Sobic.010G246300, Sobic.003G418000, Sobic.002G226200, Sobic.003G128550, Sobic.003G040100, Sobic.008G129200, Sobic.001G199800, Sobic.003G375300, Sobic.004G177050, Sobic.003G408200, Sobic.002G147900, Sobic.010G047700, Sobic.009G236950, Sobic.004G114800, Sobic.005G013901, Sobic.007G198200,
Sobic.002G107466, Sobic.003G301300, Sobic.003G057800, Sobic.004G283900, Sobic.007G127400, Sobic.003G301400, Sobic.002G264600, Sobic.003G117600, Sobic.006G029300, Sobic.006G186500, Sobic.003G291900, Sobic.009G201700, Sobic.008G102400, Sobic.006G252466, Sobic.003G187600, Sobic.001G409300, Sobic.009G076800, Sobic.010G082400, Sobic.008G066000, Sobic.003G337300, Sobic.001G329600, Sobic.003G231600, Sobic.009G257900, Sobic.001G194000, Sobic.007G201500,
Sobic.006G111600, Sobic.006G165300, Sobic.003G255600, Sobic.009G064600, Sobic.005G015200, Sobic.006G003350, Sobic.003G295500
